Organism: Coffea canephora
Source: MapMan bin assignment (PLAZA 5.0)

Bifunctional dehydrogenase and glyoxylate reductase (2):
Cc04_g01810, Cc01_g15690

MapMan bin: Amino acid metabolism > degradation > gamma-aminobutyrate (GABA) > gamma-hydroxybutyrate formation
Identifier: 4.2.2.3
Parent bin: Amino acid metabolism > degradation > gamma-aminobutyrate (GABA)
Child terms with annotated genes: Amino acid metabolism > degradation > gamma-aminobutyrate (GABA) > gamma-hydroxybutyrate formation > bifunctional gamma-hydroxybutyrate dehydrogenase and glyoxylate reductase (2)
